Ribosome 30S subunit in Salimicrobium jeotgali MJ3

Genome GCF_001685435.2 (Bacilli); 21 of 21 orthologous groups present.

- RpsA, Ribosomal protein S1 (COG0539): AAV35_RS06140 (WP_008587474.1, 380 aa)
- RpsB, Ribosomal protein S2 (COG0052): AAV35_RS07035 (WP_008587850.1, 251 aa)
- RpsC, Ribosomal protein S3 (COG0092): AAV35_RS13155 (WP_008592535.1, 213 aa)
- RpsD, Ribosomal protein S4 or related protein (COG0522): AAV35_RS04580 (WP_008591480.1, 200 aa)
- RpsE, Ribosomal protein S5 (COG0098): AAV35_RS13100 (WP_008592556.1, 165 aa)
- RpsF, Ribosomal protein S6 (COG0360): AAV35_RS00145 (WP_008590335.1, 96 aa)
- RpsG, Ribosomal protein S7 (COG0049): AAV35_RS13205 (WP_008592515.1, 156 aa)
- RpsH, Ribosomal protein S8 (COG0096): AAV35_RS13115 (WP_008592551.1, 132 aa)
- RpsI, Ribosomal protein S9 (COG0103): AAV35_RS13015 (WP_008592590.1, 130 aa)
- RpsJ, Ribosomal protein S10 (COG0051): AAV35_RS13190 (WP_008592522.1, 102 aa)
- RpsK, Ribosomal protein S11 (COG0100): AAV35_RS13055 (WP_008592574.1, 131 aa)
- RpsL, Ribosomal protein S12 (COG0048): AAV35_RS13210 (WP_008592513.1, 137 aa)
- RpsM, Ribosomal protein S13 (COG0099): AAV35_RS13060 (WP_008592572.1, 121 aa)
- RpsN, Ribosomal protein S14 (COG0199): AAV35_RS03985 (WP_008587328.1, 89 aa), AAV35_RS13120 (WP_008592548.1, 61 aa)
- RpsO, Ribosomal protein S15P/S13E (COG0184): AAV35_RS06940 (WP_008587812.1, 89 aa)
- RpsP, Ribosomal protein S16 (COG0228): AAV35_RS07270 (WP_008587945.1, 90 aa)
- RpsQ, Ribosomal protein S17 (COG0186): AAV35_RS13140 (WP_008592540.1, 87 aa)
- RpsR, Ribosomal protein S18 (COG0238): AAV35_RS00155 (WP_008590340.1, 74 aa)
- RpsS, Ribosomal protein S19 (COG0185): AAV35_RS13165 (WP_008592531.1, 92 aa)
- RpsT, Ribosomal protein S20 (COG0268): AAV35_RS05410 (WP_008588755.1, 85 aa)
- RpsU, Ribosomal protein S21 (COG0828): AAV35_RS05460 (WP_008588775.1, 57 aa)
